A KEGG organism pathway
Organism: Cercocebus atys (sooty mangabey) (Eukaryotes > Animals > Mammals > Primates)
Derived from the reference map by orthology, which does not show that the pathway is active here.

Interactions and regulation (reference wiring, genes placed by orthology)
  beta-D-Fructose 2,6-bisphosphate activates PFKL/PFKM/PFKP.
  beta-D-Fructose 2,6-bisphosphate inhibits FBP1/FBP2.
  HNF4A induces expression of G6PC1/G6PC2/G6PC3 and PCK1/PCK2.
  LEP activates LEPR.
  MAP3K7 activates PRKAA1 group (PRKAA1, PRKAA2, PRKAB1, PRKAB2, PRKAG1, PRKAG2, PRKAG3) by phosphorylation.
  PRKAA1 group inhibits ELAVL1.
  PRKAA1 group activates PFKFB1 group (PFKFB1, PFKFB2, PFKFB3, PFKFB4), EEF2K, PPARGC1A, MLYCD and the complex of TSC1 + TSC2 by phosphorylation.
  PRKAA1 group inhibits CRTC2, GYS2/GYS1, LIPE, HMGCR, ACACB, ACACA, MTOR/RPTOR/AKT1S1, TBC1D1 and CFTR by phosphorylation.
  PRKAA1 group indirectly activates CD36.
  PRKAA1 group indirectly inhibits SREBF1.
  CRTC2 induces expression of PCK1/PCK2 and PPARGC1A.
  EEF2K inhibits EEF2.
  ELAVL1 activates CCND1 and CCNA2/CCNA1.
  PPARGC1A changes state to PPARGC1A.
  PPARGC1A induces expression of SLC2A4.
  TBC1D1 inhibits RAB2A group (RAB2A, RAB8A, RAB10, RAB11B, RAB14).
  RAB2A group activates SLC2A4.
  SREBF1 induces expression of FASN, ACACA and SCD5/SCD.
  The complex of TSC1 + TSC2 inhibits RHEB.
  RHEB activates MTOR/RPTOR/AKT1S1.
  MTOR/RPTOR/AKT1S1 activates RPS6KB2/RPS6KB1 and PPARG.
  MTOR/RPTOR/AKT1S1 inhibits EIF4EBP1 and ULK1.
  CREB1 group (CREB1, CREB3L2, CREB3L3, CREB3L1, CREB3L4, CREB3, CREB5) binds CRTC2.
  ADIPOQ activates ADIPOR1/ADIPOR2.
  ADIPOR1/ADIPOR2 indirectly activates Calcium cation.
  Calcium cation activates CAMKK2.
  CAMKK2 activates PRKAA1 group by phosphorylation.
  ADRA1A indirectly activates PRKAA1 group.
  The complex of STRADA/STRADB + CAB39L/CAB39 + STK11 activates PRKAA1 group by phosphorylation.
  NAD+ activates SIRT1.
  FOXO1/FOXO3 changes state to FOXO1/FOXO3.
  CIDEA inhibits PRKAA1 group.
  Malonyl-CoA inhibits CPT1A/CPT1B/CPT1C.
  IGF1 activates IGF1R.
  IGF1R activates IRS1/IRS2/IRS4.
  IRS1/IRS2/IRS4 activates PIK3CD group (PIK3CD, PIK3CB, PIK3CA, PIK3R2, PIK3R3, PIK3R1).
  PIK3CD group activates Phosphatidylinositol-3,4,5-trisphosphate.
  Phosphatidylinositol-3,4,5-trisphosphate activates PDPK1.
  PDPK1 activates AKT3/AKT1/AKT2 by phosphorylation.
  AKT3/AKT1/AKT2 inhibits the complex of TSC1 + TSC2.
  INS activates INSR.
  INSR activates IRS1/IRS2/IRS4.

Genes
  HMGCR (105599201): 3-hydroxy-3-methylglutaryl-Coenzyme A reductase isoform X1 [K00021; EC 1.1.1.34]
  SCD5 (105576807): stearoyl-CoA desaturase 5 [K00507; EC 1.14.19.1]
  SCD (105581835): acyl-CoA desaturase isoform X1 [K00507; EC 1.14.19.1]
  FASN (105588564): fatty acid synthase isoform X1 [K00665; EC 2.3.1.85]
  GYS2 (105585062): glycogen [starch] synthase, liver [K00693; EC 2.4.1.11]
  GYS1 (105595268): glycogen [starch] synthase, muscle isoform X1 [K00693; EC 2.4.1.11]
  PFKL (105575518): ATP-dependent 6-phosphofructokinase, liver type [K00850; EC 2.7.1.11]
  PFKM (105580429): ATP-dependent 6-phosphofructokinase, muscle type isoform X1 [K00850; EC 2.7.1.11]
  PFKP (105587704): LOW QUALITY PROTEIN: ATP-dependent 6-phosphofructokinase, platelet type [K00850; EC 2.7.1.11]
  PIK3CD (105580892): phosphatidylinositol 4,5-bisphosphate 3-kinase catalytic subunit delta isoform isoform X1 [K00922; EC 2.7.1.153]
  PIK3CB (105586383): phosphatidylinositol 4,5-bisphosphate 3-kinase catalytic subunit beta isoform isoform X1 [K00922; EC 2.7.1.153]
  PIK3CA (105597716): LOW QUALITY PROTEIN: phosphatidylinositol 4,5-bisphosphate 3-kinase catalytic subunit alpha isoform [K00922; EC 2.7.1.153]
  G6PC1 (105579695): glucose-6-phosphatase [K01084; EC 3.1.3.9]
  G6PC2 (105580164): LOW QUALITY PROTEIN: glucose-6-phosphatase 2 [K01084; EC 3.1.3.9]
  G6PC3 (105584999): glucose-6-phosphatase 3 isoform X1 [K01084; EC 3.1.3.9]
  PFKFB3 (105597422): 6-phosphofructo-2-kinase/fructose-2, 6-bisphosphatase 3 isoform X1 [K01103; EC 2.7.1.105, 3.1.3.46]
  MLYCD (105597379): malonyl-CoA decarboxylase, mitochondrial [K01578; EC 4.1.1.9]
  PCK1 (105585335): phosphoenolpyruvate carboxykinase, cytosolic [GTP] isoform X1 [K01596; EC 4.1.1.32]
  PCK2 (105600256): phosphoenolpyruvate carboxykinase [GTP], mitochondrial isoform X1 [K01596; EC 4.1.1.32]
  ACACB (105573223): acetyl-CoA carboxylase 2 isoform X1 [K01946; EC 6.4.1.2, 6.3.4.14, 2.1.3.15]
  PIK3R2 (105571321): phosphatidylinositol 3-kinase regulatory subunit beta [K02649]
  PIK3R3 (105594576): phosphatidylinositol 3-kinase regulatory subunit gamma isoform X1 [K02649]
  PIK3R1 (105599262): phosphatidylinositol 3-kinase regulatory subunit alpha isoform X1 [K02649]
  EEF2 (105591796): elongation factor 2 [K03234]
  PPP2R1B (105588701): serine/threonine-protein phosphatase 2A 65 kDa regulatory subunit A beta isoform isoform X1 [K03456]
  PPP2R1A (105595396): serine/threonine-protein phosphatase 2A 65 kDa regulatory subunit A alpha isoform [K03456]
  FBP1 (105579738): fructose-1,6-bisphosphatase 1 [K03841; EC 3.1.3.11]
  FBP2 (105579741): fructose-1,6-bisphosphatase isozyme 2 [K03841; EC 3.1.3.11]
  ADRA1A (105579179): alpha-1A adrenergic receptor isoform X1 [K04135]
  PPP2R2A (105579187): serine/threonine-protein phosphatase 2A 55 kDa regulatory subunit B alpha isoform isoform X1 [K04354]
  PPP2R2C (105585423): protein phosphatase 2, regulatory subunit B, gamma isoform X1 [K04354]
  PPP2R2D (105599017): serine/threonine-protein phosphatase 2A 55 kDa regulatory subunit B delta isoform isoform X1 [K04354]
  PPP2R2B (105599971): serine/threonine-protein phosphatase 2A 55 kDa regulatory subunit B beta isoform isoform X1 [K04354]
  PPP2CB (105579128): serine/threonine-protein phosphatase 2A catalytic subunit beta isoform [K04382; EC 3.1.3.16]
  PPP2CA (105599769): serine/threonine-protein phosphatase 2A catalytic subunit alpha isoform isoform X1 [K04382; EC 3.1.3.16]
  MAP3K7 (105589048): mitogen-activated protein kinase kinase kinase 7 [K04427; EC 2.7.11.25]
  AKT3 (105574942): RAC-gamma serine/threonine-protein kinase isoform X1 [K04456; EC 2.7.11.1]
  AKT1 (105596769): RAC-alpha serine/threonine-protein kinase isoform X1 [K04456; EC 2.7.11.1]
  AKT2 (105597977): RAC-beta serine/threonine-protein kinase isoform X1 [K04456; EC 2.7.11.1]
  CCND1 (105577306): G1/S-specific cyclin-D1 [K04503]
  INS (105577261): insulin [K04526]
  INSR (105589163): LOW QUALITY PROTEIN: insulin receptor [K04527; EC 2.7.10.1]
  RPS6KB2 (105577354): ribosomal protein S6 kinase beta-2 isoform X1 [K04688; EC 2.7.11.1]
  RPS6KB1 (105583339): ribosomal protein S6 kinase beta-1 isoform X1 [K04688; EC 2.7.11.1]
  CFTR (105598482): cystic fibrosis transmembrane conductance regulator isoform X1 [K05031; EC 5.6.1.6]
  LEPR (105595911): leptin receptor isoform X1 [K05062]
  IGF1R (105594004): insulin-like growth factor 1 receptor isoform X1 [K05087; EC 2.7.10.1]
  LEP (105598538): leptin [K05424]
  IGF1 (105573305): insulin-like growth factor I isoform X1 [K05459]
  CREB1 (105580103): cyclic AMP-responsive element-binding protein 1 isoform X1 [K05870]
  CD36 (105583209): platelet glycoprotein 4 [K06259]
  PDPK1 (105573290): 3-phosphoinositide-dependent protein kinase 1 [K06276; EC 2.7.11.1]
  CCNA2 (105571513): cyclin-A [K06627]
  CCNA1 (105587868): cyclin-A [K06627]
  IRS2 (105584904): insulin receptor substrate 2 [K07187]
  LIPE (105598066): hormone-sensitive lipase [K07188; EC 3.1.1.79]
  SLC2A4 (105582615): solute carrier family 2, facilitated glucose transporter member 4 [K07191]
  SREBF1 (105598200): sterol regulatory element-binding transcription factor 1 [K07197]
  PRKAA1 (105583464): 5'-AMP-activated protein kinase catalytic subunit alpha-1 isoform X1 [K07198; EC 2.7.11.31]
  PRKAA2 (105595984): 5'-AMP-activated protein kinase catalytic subunit alpha-2 isoform X1 [K07198; EC 2.7.11.31]
  PRKAB1 (105592759): 5'-AMP-activated protein kinase subunit beta-1 isoform X1 [K07199]
  PRKAB2 (105592874): 5'-AMP-activated protein kinase subunit beta-2 isoform X1 [K07199]
  PRKAG1 (105580394): 5'-AMP-activated protein kinase subunit gamma-1 isoform X1 [K07200]
  PRKAG2 (105584758): 5'-AMP-activated protein kinase subunit gamma-2 isoform X1 [K07200]
  PRKAG3 (105587054): 5'-AMP-activated protein kinase subunit gamma-3 [K07200]
  FOXO1 (105587834): forkhead box protein O1 [K07201]
  PPARGC1A (105578997): peroxisome proliferator-activated receptor gamma coactivator 1-alpha isoform X1 [K07202]
  MTOR (105580870): serine/threonine-protein kinase mTOR isoform X1 [K07203; EC 2.7.11.1]
  RPTOR (105588623): regulatory-associated protein of mTOR isoform X1 [K07204]
  EIF4EBP1 (105590788): eukaryotic translation initiation factor 4E-binding protein 1 [K07205]
  TSC1 (105594171): hamartin isoform X1 [K07206]
  TSC2 (105573530): tuberin isoform X1 [K07207]
  RHEB (105584756): GTP-binding protein Rheb isoform X1 [K07208]
  HNF4A (105588428): hepatocyte nuclear factor 4-alpha [K07292]
  ADIPOQ (105575219): adiponectin [K07296]
  ADIPOR1 (105575699): adiponectin receptor protein 1 isoform X1 [K07297]
  ADIPOR2 (105582962): adiponectin receptor protein 2 [K07297]
  STK11 (105591707): serine/threonine-protein kinase STK11 isoform X1 [K07298; EC 2.7.11.1]
  CAMKK2 (105590963): calcium/calmodulin-dependent protein kinase kinase 2 isoform X1 [K07359; EC 2.7.11.17]
  RAB2A (105585188): Ras-related protein Rab-2A [K07877]
  RAB14 (105600232): Ras-related protein Rab-14 [K07881]
  RAB8A (105571314): ras-related protein Rab-8A [K07901]
  RAB10 (105578506): Ras-related protein Rab-10 [K07903]
  RAB11B (105593819): ras-related protein Rab-11B [K07905]
  STRADA (105590738): STE20-related kinase adapter protein alpha [K08271]
  CAB39L (105587752): calcium binding protein 39 [K08272]
  CAB39 (105591592): calcium binding protein 39 [K08272]
  EEF2K (105586340): eukaryotic elongation factor 2 kinase isoform X1 [K08292; EC 2.7.11.20]
  PPARG (105585799): peroxisome proliferator-activated receptor gamma isoform X1 [K08530]
  CPT1A (105577319): carnitine O-palmitoyltransferase 1, liver isoform [K08765; EC 2.3.1.21]
  CREB5 (105595971): cyclic AMP-responsive element-binding protein 5 isoform X1 [K09047]
  CREB3L2 (105589639): cyclic AMP-responsive element-binding protein 3-like protein 2 [K09048]
  CREB3L3 (105591802): cyclic AMP-responsive element-binding protein 3-like protein 3 isoform X1 [K09048]
  CREB3L1 (105592792): cyclic AMP-responsive element-binding protein 3-like protein 1 isoform X1 [K09048]
  CREB3L4 (105593478): cyclic AMP-responsive element-binding protein 3-like protein 4 isoform X1 [K09048]
  CREB3 (105598130): cyclic AMP-responsive element-binding protein 3 [K09048]
  FOXO3 (105581343): forkhead box protein O3 isoform X1 [K09408]
  ACACA (105583374): acetyl-CoA carboxylase 1 isoform X1 [K11262; EC 6.4.1.2, 6.3.4.14, 2.1.3.15]
  SIRT1 (105597228): NAD-dependent protein deacetylase sirtuin-1 isoform X1 [K11411; EC 2.3.1.286]
  PPP2R3A (105586412): serine/threonine-protein phosphatase 2A regulatory subunit B'' subunit alpha isoform X1 [K11583]
  PPP2R3C (105589065): serine/threonine-protein phosphatase 2A regulatory subunit B'' subunit gamma isoform X1 [K11583]
  PPP2R3B (105590313): serine/threonine-protein phosphatase 2A regulatory subunit B'' subunit beta isoform X1 [K11583]
  PPP2R5A (105577041): serine/threonine-protein phosphatase 2A 56 kDa regulatory subunit alpha isoform isoform X1 [K11584]
  PPP2R5B (105577467): serine/threonine-protein phosphatase 2A 56 kDa regulatory subunit beta isoform [K11584]
  PPP2R5E (105582812): serine/threonine-protein phosphatase 2A 56 kDa regulatory subunit epsilon isoform [K11584]
  PPP2R5D (105591568): serine/threonine-protein phosphatase 2A 56 kDa regulatory subunit delta isoform isoform X1 [K11584]
  PPP2R5C (105596715): serine/threonine-protein phosphatase 2A 56 kDa regulatory subunit gamma isoform isoform X1 [K11584]
  ELAVL1 (105589125): ELAV-like protein 1 [K13088]
  IRS1 (105586974): insulin receptor substrate 1 [K16172]
  AKT1S1 (105595312): proline-rich AKT1 substrate 1 [K16184]
  CRTC2 (105593476): CREB-regulated transcription coactivator 2 isoform X1 [K16333]
  IRS4 (105598463): insulin receptor substrate 4 isoform X1 [K17446]
  STRADB (105580038): STE20-related kinase adapter protein beta [K17532]
  TBC1D1 (105584867): TBC1 domain family member 1 [K18341]
  PFKFB1 (105598642): 6-phosphofructo-2-kinase/fructose-2, 6-bisphosphatase 1 isoform X1 [K19028; EC 2.7.1.105, 3.1.3.46]
  PFKFB2 (105576814): 6-phosphofructo-2-kinase/fructose-2, 6-bisphosphatase 2 isoform X1 [K19029; EC 2.7.1.105, 3.1.3.46]
  PFKFB4 (105573658): 6-phosphofructo-2-kinase/fructose-2, 6-bisphosphatase 4 isoform X1 [K19030; EC 2.7.1.105, 3.1.3.46]
  CPT1B (105586862): carnitine O-palmitoyltransferase 1, muscle isoform [K19523; EC 2.3.1.21]
  CPT1C (105595303): carnitine O-palmitoyltransferase 1, brain isoform isoform X1 [K19524; EC 2.3.1.21]
  ULK1 (105591065): LOW QUALITY PROTEIN: serine/threonine-protein kinase ULK1 [K21357; EC 2.7.11.1]
  CIDEA (105598942): cell death activator CIDE-A [K25893]

Name of this pathway: AMPK signaling pathway - Cercocebus atys (sooty mangabey)
KEGG pathway caty04152
Class: Environmental Information Processing > Signal transduction

AMP-activated protein kinase (AMPK) is a serine threonine kinase that is highly conserved through evolution. AMPK system acts as a sensor of cellular energy status. It is activated by increases in the cellular AMP:ATP ratio caused by metabolic stresses that either interfere with ATP production (eg, deprivation for glucose or oxygen) or that accelerate ATP consumption (eg, muscle contraction). Several upstream kinases, including liver kinase B1 (LKB1), calcium/calmodulin kinase kinase-beta (CaMKK beta), and TGF-beta-activated kinase-1 (TAK-1), can activate AMPK by phosphorylating a threonine residue on its catalytic alpha-subunit. Once activated, AMPK leads to a concomitant inhibition of energy-consuming biosynthetic pathways, such as protein, fatty acid and glycogen synthesis, and activation of ATP-producing catabolic pathways, such as fatty acid oxidation and glycolysis.
